Pentose phosphate pathway in Faecalibaculum rodentium ALO17

Genome GCF_001564455.1 (Erysipelotrichia); 5 of 8 orthologous groups present.

- Pgl, 6-phosphogluconolactonase (COG0363; EC 3.1.1.31): aalo17_RS00260 (WP_067554014.1, 256 aa), aalo17_RS07735 (WP_067557808.1, 238 aa)
  6-phospho-D-glucono-1,5-lactone + H2O = 6-phospho-D-gluconate + H(+)
- Rpe, Ribulose-5-phosphate 3-epimerase (COG0036; EC 5.1.3.1): aalo17_RS05915 (WP_067556852.1, 219 aa)
  D-ribulose 5-phosphate = D-xylulose 5-phosphate
- RpiA, Ribose 5-phosphate isomerase A (COG0120; EC 5.3.1.6): aalo17_RS04130 (WP_075884704.1, 222 aa)
  aldehydo-D-ribose 5-phosphate = D-ribulose 5-phosphate
- RpiB, Ribose 5-phosphate isomerase B (COG0698; EC 5.3.1.6): aalo17_RS04195 (WP_067555945.1, 146 aa)
  aldehydo-D-ribose 5-phosphate = D-ribulose 5-phosphate
- TalB, Transaldolase (COG0176; EC 2.2.1.2): aalo17_RS10265 (WP_067559092.1, 234 aa)
  D-sedoheptulose 7-phosphate + D-glyceraldehyde 3-phosphate = D-erythrose 4-phosphate + beta-D-fructose 6-phosphate
Not found in this genome: Zwf (COG0364), Gnd (COG0362), TktA (COG0021)
